Phospholipid metabolism in Nonomuraea jiangxiensis

Class: Lipid metabolism. Proteins placed by automatic annotation (unreviewed entries).

Member: acyl phosphate:glycerol-3-phosphate acyltransferase (EC 2.3.1.275). Genes: plsY (SAMN05421869_125129, A0A1G9JTP3)
  an acyl phosphate + sn-glycerol 3-phosphate = a 1-acyl-sn-glycero-3-phosphate + phosphate [RHEA:34075]
Member: phosphate acyltransferase (EC 2.3.1.274). Genes: plsX (SAMN05421869_125127, A0A1G9JRF8), plsX (SAMN05421869_15625, A0A1G9W561)
  a fatty acyl-[ACP] + phosphate = an acyl phosphate + holo-[ACP] [RHEA:42292]
Other members. Genes: SAMN05421869_10119 (A0A1G7Y6A8), SAMN05421869_105243 (A0A1G8K0H7)
